# Cell division > cell cycle organisation > sister chromatid separation > cohesin establishment > N-acetyltransferase cohesin cofactor (CTF7)

Organism: Manihot esculenta
Source: MapMan bin assignment (MapMan store resource 540)

Genes assigned to this bin (1):
- LOC110620990 (protein CHROMOSOME TRANSMISSION FIDELITY 7)

Identifier: 13.2.5.3.3
Parent bin: Cell division > cell cycle organisation > sister chromatid separation > cohesin establishment
